Chorismate biosynthesis in Pedobacter kyungheensis

Class: Metabolic intermediate biosynthesis. Proteins placed by automatic annotation (unreviewed entries).

Sub-pathway: chorismate from D-erythrose 4-phosphate and phosphoenolpyruvate
Step 3 of 7: 3-dehydroquinate dehydratase (EC 4.2.1.10). Genes: aroQ (OC25_01625, A0A0C1DGH7)
  3-dehydroquinate = 3-dehydroshikimate + H2O [RHEA:21096]
Step 5 of 7: shikimate kinase (EC 2.7.1.71). Genes: aroK (OC25_22055, A0A0C1D357)
  shikimate + ATP = 3-phosphoshikimate + ADP + H(+) [RHEA:13121]
Step 6 of 7: 3-phosphoshikimate 1-carboxyvinyltransferase (EC 2.5.1.19). Genes: aroA (OC25_16870, A0A0C1FKK3)
  3-phosphoshikimate + phosphoenolpyruvate = 5-O-(1-carboxyvinyl)-3-phosphoshikimate + phosphate [RHEA:21256]
Step 7 of 7: chorismate synthase (EC 4.2.3.5). Genes: aroC (OC25_16875, A0A0C1FWU3)
  5-O-(1-carboxyvinyl)-3-phosphoshikimate = chorismate + phosphate [RHEA:21020]
